AGORA2 Bacteroides neonati MS4: Plant polysaccharide degradation
Organism: Bacteroides neonati MS4
3 reactions and 1 gene.

reaction | equation | compartment | EC | gene rule | PMID
a-galactosidase (melibiose) | H2O + Melibiose => D-Galactose + D-glucose | cytosol | 3.2.1.22 | TY03_RS17820 | -
a-galactosidase (stachyose) | H2O + Stachyose <=> D-Galactose + Raffinose | cytosol | 3.2.1.22 | TY03_RS17820 | -
Raffinose galactohydrolase | H2O + Raffinose => D-Galactose + Sucrose | cytosol | 3.2.1.22 | TY03_RS17820 | -